L-valine degradation in Legionella longbeachae NSW150

Class: Amino-acid degradation. Proteins placed by automatic annotation (unreviewed entries).

Member: 3-hydroxyisobutyrate dehydrogenase (EC 1.1.1.31). Genes: LLO_3272 (D3HMN6)
  3-hydroxy-2-methylpropanoate + NAD(+) = 2-methyl-3-oxopropanoate + NADH + H(+) [RHEA:17681]
